Protein modification > phosphorylation > TKL protein kinase superfamily > G-Lectin protein kinase families
Malus domestica, MapMan bin assignment (PLAZA 5.0)

Identifier: 18.4.1.24
Parent bin: Protein modification > phosphorylation > TKL protein kinase superfamily
Child terms with annotated genes: Protein modification > phosphorylation > TKL protein kinase superfamily > G-Lectin protein kinase families > protein kinase (SD-1) (67); Protein modification > phosphorylation > TKL protein kinase superfamily > G-Lectin protein kinase families > protein kinase (SD-2) (24)

Protein modification > phosphorylation > TKL protein kinase superfamily > G-Lectin protein kinase families > protein kinase (SD-1) (67):
MD10G1308000, MD05G1332100, MD11G1231000, MD09G1096000, MD05G1332300, MD05G1331000, MD10G1307800, MD05G1333700, MD05G1263100, MD09G1095200, MD02G1167100, MD05G1334000, MD10G1307900, MD05G1332400, MD10G1307500, MD11G1232500, MD05G1214700, MD10G1291100, MD05G1233000, MD03G1185600, MD11G1231500, MD05G1216300, MD05G1328000, MD05G1331300, MD09G1116700,
MD10G1306800, MD05G1332600, MD10G1308700, MD17G1087900, MD05G1220200, MD05G1213900, MD05G1332000, MD11G1232400, MD11G1231100, MD05G1331700, MD05G1327900, MD11G1233600, MD17G1273200, MD05G1329600, MD05G1219900, MD09G1094400, MD09G1095900, MD09G1099800, MD05G1231700, MD03G1187400, MD03G1185300, MD10G1306600, MD09G1099700, MD05G1328200, MD05G1230800,
MD05G1231100, MD10G1306700, MD02G1260900, MD05G1331400, MD10G1306900, MD03G1185900, MD17G1088600, MD05G1331200, MD09G1100100, MD17G1088400, MD11G1231200, MD15G1121300, MD11G1231400, MD05G1232100, MD10G1202800, MD05G1232400, MD05G1329700

Protein modification > phosphorylation > TKL protein kinase superfamily > G-Lectin protein kinase families > protein kinase (SD-2) (24):
- MD15G1125500
- MD15G1121900
- MD15G1076300
- MD12G1151600
- MD01G1211900
- MD04G1137000
- MD05G1039400
- MD12G1068200
- MD09G1233200
- MD07G1282400
- MD17G1210300
- MD10G1044900
- MD15G1076500
- MD15G1076400
- MD14G1068600
- MD12G1151200
- MD14G1068300
- MD15G1177100
- MD05G1039500
- MD05G1309800
- MD17G1087200
- MD02G1037000
- MD09G1098900
- MD10G1288400
